Sulfur metabolism in Pseudoruegeria sabulilitoris GJMS 35
Subsystem of EMBL GEMs Pseudoruegeria sabulilitoris GJMS 35, a genome-scale metabolic model of Pseudoruegeria sabulilitoris GJMS 35. It holds 3 reactions and 1 gene.
The model file names no subsystems; reactions are grouped by the subsystem or pathway that their identifiers have in BiGG, VMH, KEGG or MetaCyc, so a group may be only a fragment of its pathway.

1. FMNH2 dependent monooxygenase
   Reduced FMN + O2 + Taurine -> Aminoacetaldehyde + FMN + H+ + H2O + Sulfite  (cytosol)

2. Aminoacetaldehyde oxidation
   Aminoacetaldehyde + H2O + NAD+ -> Glycine + 2 H+ + NADH  (cytosol)
   Genes: WP_068312078.1

3. Sulfite reductase (ferredoxin dependent)
   8 H+ + Sulfite + 3 Ferredoxin (reduced form 4:2) -> 3 H2O + Hydrogen sulfide + 3 Ferredoxin (oxidized form 4:2)  (cytosol)